RNA processing > ribonuclease activities
Brachypodium distachyon, MapMan bin assignment (PLAZA 5.0)

Identifier: 16.6
Parent bin: RNA processing
Child terms with annotated genes: RNA processing > ribonuclease activities > endoribonuclease (RNase Z) (5); RNA processing > ribonuclease activities > protein-only ribonuclease (RNase P) (3); RNA processing > ribonuclease activities > RNA-dependent RNase P complex (12)

RNA processing > ribonuclease activities > endoribonuclease (RNase Z) (5):
- Bradi1g15620
- LOC100845341 (tRNase Z TRZ2, chloroplastic)
- Bradi2g09007
- LOC106865415 (tRNase Z TRZ3, mitochondrial)
- LOC100834210 (nuclear ribonuclease Z)

RNA processing > ribonuclease activities > protein-only ribonuclease (RNase P) (3):
LOC100845397, LOC100821676, LOC100835940

RNA processing > ribonuclease activities > RNA-dependent RNase P complex (12):
LOC100822676 LOC100824218 LOC100824571 LOC100825987 LOC100827157 LOC100828026 LOC100830556 LOC100830683 LOC100830772 LOC100833329 LOC100838640 LOC100844619
